Organism: Eucalyptus grandis
Source: MapMan bin assignment (MapMan 3, Phytozome 201)

Genes assigned to this bin (9):
- LOC104437102 (iron-sulfur assembly protein IscA-like 2, mitochondrial)
- ISU1 (iron-sulfur cluster assembly protein 1-like)
- EUGRSUZ_L03536
- LOC104426262 (iron-sulfur cluster assembly scaffold protein IscU)
- LOC104414129 (sufE-like protein 2, chloroplastic)
- LOC104421126 (iron-sulfur assembly protein IscA-like 1, mitochondrial)
- LOC104425643 (iron-sulfur assembly protein IscA-like 2, mitochondrial)
- LOC104449848 (threonylcarbamoyladenosine tRNA methylthiotransferase)
- LOC104449093 (sufE-like protein 1, chloroplastic/mitochondrial)

MapMan bin: Co-factor and vitamine metabolism > iron-sulphur clusters
Identifier: 18.7
Parent bin: Co-factor and vitamine metabolism
